Pathway: Integrated stress response (ISR) signaling pathway - Tetragenococcus osmophilus
KEGG pathway too04156
Organism: Tetragenococcus osmophilus (Prokaryotes > Bacteria > Bacilli > Tetragenococcus)
The steps and any description are KEGG's general ones. This genome's genes are matched to them by orthology.
Class: Cellular Processes > Cell growth and death

## Genes
- C7K38_05030: tRNA-Met [K14230]
- C7K38_05035: tRNA-Met [K14230]
- C7K38_05045: tRNA-Met [K14230]
- C7K38_05070: tRNA-Met [K14230]
- C7K38_09010: molecular chaperone DnaK [K04043]
- groL (C7K38_00625): chaperonin GroEL [K04077; EC 5.6.1.7]
